RNA polymerase - Erysipelothrix sp. HDW6C
KEGG pathway erd03020
Organism: Erysipelothrix sp. HDW6C (Prokaryotes > Bacteria > other Bacillota > Erysipelothrix)
The steps and any description are KEGG's general ones. This genome's genes are matched to them by orthology.
Class: Genetic Information Processing > Transcription

## Genes
* G7062_11105: DNA-directed RNA polymerase subunit beta [K03043; EC 2.7.7.6]
* rpoC (G7062_11100): DNA-directed RNA polymerase subunit beta' [K03046; EC 2.7.7.6]
* G7062_05675: DNA-directed RNA polymerase subunit alpha [K03040; EC 2.7.7.6]
* rpoE (G7062_01300): DNA-directed RNA polymerase subunit delta [K03048]
